Pyridoxine 5'-phosphate biosynthesis in Pheucticus melanocephalus

Class: Cofactor biosynthesis. Proteins placed by automatic annotation (unreviewed entries).

Sub-pathway: pyridoxine 5'-phosphate from D-erythrose 4-phosphate
Step 3 of 5: phosphoserine transaminase (EC 2.6.1.52). Genes: Psat1 (PHEMEL_R07335, A0A7K7D683)
  O-phospho-L-serine + 2-oxoglutarate = 3-phosphooxypyruvate + L-glutamate [RHEA:14329]
